Organism: Oryza nivara

Inferred computationally, by protein orthology, from the curated rice pathway; names of forms and residue numbers follow that pathway's proteins.

Steps (the source gives no order):

1. Formation of L-Asn catalyzed by asparagine synthase
Inputs: L-Gln + L-Asp + ATP + H2O
Outputs: PPi + L-Glu + L-Asn + AMP
Compartment: cytosol
Catalysed by: asparagine synthetase, asparagine synthase (glutamine-hydrolyzing) activity (EC 6.3.5.4)
Where:
  L-Gln = L-glutamine zwitterion
  L-Asp = L-aspartate(1-)
  L-Glu = L-glutamate(1-)
  L-Asn = L-asparagine zwitterion
  asparagine synthetase = any of ONIVA06G11720, ONIVA03G14790
Follows, from another pathway: Aspartate aminotransferase

2. Aspartate--ammonia ligase
Inputs: L-Asp + NH3 + ATP
Outputs: PPi + L-Asn + AMP
Compartment: cytosol
Catalysed by: asparagine synthetase, aspartate-ammonia ligase activity (EC 6.3.1.1)

Genes (2): ONIVA03G14790, ONIVA06G11720

These steps make up the pathway: Asparagine biosynthesis III
Plant Reactome R-ONI-1119354; GO: L-asparagine biosynthetic process (GO:0070981)

Parent pathway: Amino acid biosynthesis